Nutrient uptake > nitrogen assimilation > nitrate uptake system > signalling factor (NRG2)
Pisum sativum, MapMan bin assignment (PLAZA 5.0)

Identifier: 25.1.2.2
Parent bin: Nutrient uptake > nitrogen assimilation > nitrate uptake system

Genes assigned to this bin (2):
- Psat3g098920
- Psat4g224960
